Heme O biosynthesis in Cedecea lapagei

Class: Porphyrin-containing compound metabolism. Proteins placed by automatic annotation (unreviewed entries).

Sub-pathway: heme O from protoheme
Step 1 of 1: heme o synthase (EC 2.5.1.141). Genes: cyoE (NCTC11466_03447, A0A447V5U0)
  heme b + (2E,6E)-farnesyl diphosphate + H2O = Fe(II)-heme o + diphosphate [RHEA:28070]
